Transport, Outer Membrane Porin in Carnobacterium funditum DSM 5970 pf3
Subsystem of EMBL GEMs Carnobacterium funditum DSM 5970 pf3, a genome-scale metabolic model of Carnobacterium funditum DSM 5970 pf3. It holds 24 reactions and 1 gene.
The model file names no subsystems; reactions are grouped by the subsystem or pathway that their identifiers have in BiGG, VMH, KEGG or MetaCyc, so a group may be only a fragment of its pathway.

1. (R)-Propane-1,2-diol transport via diffusion (extracellular to periplasm) (12PPDRtex)
   (R)-Propane-1,2-diol [extracellular space] <-> (R)-Propane-1,2-diol [periplasm]

2. 4-aminobutyrate transport via diffusion (extracellular to periplasm) (ABUTtex)
   4-Aminobutanoate [extracellular space] <-> 4-Aminobutanoate [periplasm]

3. Adenine transport via diffusion (extracellular to periplasm) (ADEtex)
   Adenine [extracellular space] <-> Adenine [periplasm]

4. Aminoimidazole riboside transport via diffusion extracellular to periplasm (AIRStex)
   Aminoimidazole-riboside [extracellular space] <-> Aminoimidazole-riboside [periplasm]

5. Calcium (Ca+2) transport via diffusion (extracellular to periplasm) (CA2tex), EC 3.6.3.8
   Calcium [extracellular space] <-> Calcium [periplasm]

6. Cadmium (Cd+2) transport via diffusion (extracellular to periplasm) (CD2tex)
   Cadmium [extracellular space] <-> Cadmium [periplasm]

7. Chloride (Cl-1) transport via diffusion (extracellular to periplasm) (CLtex)
   Chloride [extracellular space] <-> Chloride [periplasm]

8. L-carnitine transport via diffusion (extracellular to periplasm) (CRNtex)
   L-Carnitine [extracellular space] <-> L-Carnitine [periplasm]

9. Cytosine transport via diffusion (extracellular to periplasm) (CSNtex)
   Cytosine [extracellular space] <-> Cytosine [periplasm]

10. Copper (Cu+1) transport via diffusion (extracellular to periplasm) (CUtex)
   Cu+ [extracellular space] <-> Cu+ [periplasm]

11. L-cysteine transport via diffusion (extracellular to periplasm) (CYStex)
   L-Cysteine [extracellular space] <-> L-Cysteine [periplasm]

12. D-arabinose transport via diffusion (extracellular to periplasm) (DARBtex)
   D Arabinose [extracellular space] <-> D Arabinose [periplasm]
   Genes: WP_034549633.1

13. Iron (II) transport via diffusion (extracellular to periplasm) (FE2tex)
   Fe2+ [extracellular space] <-> Fe2+ [periplasm]

14. Gamma-butyrobetaine transport via diffusion (extracellular to periplasm) (GBBTNtex)
   Gamma-butyrobetaine [extracellular space] <-> Gamma-butyrobetaine [periplasm]

15. Glucose transport via diffusion (extracellular to periplasm) (GLCtex)
   D-Glucose [extracellular space] <-> D-Glucose [periplasm]

16. H2O transport via diffusion (extracellular to periplasm) (H2Otex)
   H2O [extracellular space] <-> H2O [periplasm]
   Genes: none (spontaneous)

17. H2s transport via diffusion (extracellular to periplasm) (H2Stex)
   Hydrogen sulfide [extracellular space] <-> Hydrogen sulfide [periplasm]

18. Ammonia transport via diffusion (extracellular to periplasm) (NH4tex)
   Ammonium [extracellular space] <-> Ammonium [periplasm]
   Genes: none (spontaneous)

19. Propanal transport via diffusion (extracellular to periplasm) (PPALtex)
   Propanal [extracellular space] <-> Propanal [periplasm]

20. Putrescine transport via diffusion (extracellular to periplasm) (PTRCtex)
   Putrescine [extracellular space] <-> Putrescine [periplasm]

21. Sucrose transport transport via diffusion (extracellular to periplasm) (SUCRtex)
   Sucrose [extracellular space] <-> Sucrose [periplasm]

22. Sucrose transport via permease (SUCtpp)
   Sucrose [periplasm] -> Sucrose [cytosol]

23. Tetrathionate transport via diffusion extracellular to periplasm (TETtex)
   Tetrathionate [extracellular space] <-> Tetrathionate [periplasm]

24. Uracil transport via diffusion (extracellular to periplasm) (URAtex)
   Uracil [extracellular space] <-> Uracil [periplasm]